Ethylene mediated signaling

Organism: Setaria italica
Source: Plant Reactome R-SIT-5225756; GO: ethylene-activated signaling pathway (GO:0009873)

Inferred computationally, by protein orthology, from the curated rice pathway; names of forms and residue numbers follow that pathway's proteins.

Parent pathway: Ethylene biosynthesis and signaling

Steps:

Reaction 1: Transcription of OsETR2
Outputs: LOC101782350
Compartment: nucleoplasm
Positive regulators: SETIT_030692mg

Genes (2): LOC101782350, SETIT_030692mg